Organism: Nakamurella antarctica. Proteins placed by automatic annotation (unreviewed entries).

Sub-pathway: UDP from UMP (UMPK route)
Step 1 of 1: UMP kinase (EC 2.7.4.22). Genes: pyrH (EH165_06410, A0A3G8ZRP7)
  UMP + ATP = UDP + ADP [RHEA:24400]

Sub-pathway: CTP from UDP
Step 2 of 2: CTP synthase (glutamine hydrolyzing) (EC 6.3.4.2). Genes: pyrG (EH165_04865, A0A3G8ZZF4)
  UTP + L-glutamine + ATP + H2O = CTP + L-glutamate + ADP + phosphate + 2 H(+) [RHEA:26426]
  L-glutamine + H2O = L-glutamate + NH4(+) [RHEA:15889]
  UTP + NH4(+) + ATP = CTP + ADP + phosphate + 2 H(+) [RHEA:16597]

Pathway: CTP biosynthesis via de novo pathway (pyrimidine metabolism) in Nakamurella antarctica.
